2259134.3 (emmamglass/Bacterial_Pathogens_GENRE_Database): Pentose and glucuronate interconversions
Organism: Sutterella megalosphaeroides
4 reactions and 5 genes.
The model file names no subsystems; reactions are grouped by the subsystem or pathway that their identifiers have in BiGG, VMH, KEGG or MetaCyc, so a group may be only a fragment of its pathway.
Gene identifiers with a prefix, such as sutt:SUTMEG_00530, appear to be sequence matches in KEGG and can belong to other species.

reaction | equation | compartment | EC | gene rule | PMID
GALU | UTP + Glucose-1-phosphate <-> PPi + UDP-glucose | cytosol | 2.7.7.9 | sutt:SUTMEG_00530 | -
Xylulokinase | D-Lyxulose + ATP <-> ADP + H+ + D-Xylulose5-phosphate | cytosol | 2.7.1.17 | sutt:SUTMEG_17640 or cva:CVAR_1683 | -
2,5-dioxopentanoate:NADP+ 5-oxidoreductase | 2,5-Dioxopentanoate + H2O + NADP <-> NADPH + 2-Oxoglutarate + 2 H+ | cytosol | 1.2.1.26, 1.2.1.3 | sutt:SUTMEG_12740 | -
D-Altronate:NAD+ 3-oxidoreductase | D-Altronate + NAD <-> D-Tagaturonate + NADH + H+ | cytosol | 1.1.1.58 | sbu:SpiBuddy_3010 | -